# Propanoate metabolism - Lacipirellula limnantheis
KEGG pathway llh00640
Organism: Lacipirellula limnantheis (Prokaryotes > Bacteria > Planctomycetota > Lacipirellula)
Derived from the reference map by orthology, which does not show that the pathway is active here.
Class: Metabolism > Carbohydrate metabolism

Propanoyl-CoA metabolism, propanoyl-CoA => succinyl-CoA (module M00741, partly present)
1) Propanoyl-CoA => (S)-Methylmalonyl-CoA. Reaction R01859. No gene is listed for this step.
2) (S)-Methylmalonyl-CoA <=> (R)-Methylmalonyl-CoA. (R)-Methylmalonyl-CoA <=> (S)-Methylmalonyl-CoA (R02765, EC 5.1.99.1). Catalysed by methylmalonyl-CoA/ethylmalonyl-CoA epimerase: I41_49060.
3) (R)-Methylmalonyl-CoA <=> Succinyl-CoA (R00833, EC 5.4.99.2). Catalysed by methylmalonyl-CoA mutase, N-terminal domain: scpA_3 (I41_49050); methylmalonyl-CoA mutase, C-terminal domain: scpA_2 (I41_49030).

Further reactions
- Propanoyl-CoA <=> Propenoyl-CoA. Electron-transferring flavoprotein + Propanoyl-CoA <=> Reduced electron-transferring flavoprotein + Propenoyl-CoA (R04432, EC 1.3.8.1). Catalysed by butyryl-CoA dehydrogenase: mmgC_2 (I41_20780).
- Propenoyl-CoA <=> 3-Hydroxypropionyl-CoA. 3-Hydroxypropionyl-CoA <=> Propenoyl-CoA + H2O (R03045, EC 4.2.1.17). Catalysed by 3-hydroxyacyl-CoA dehydrogenase / enoyl-CoA hydratase / 3-hydroxybutyryl-CoA epimerase / enoyl-CoA isomerase: fadB (I41_00300).
- 3-Oxopropanoate => Acetyl-CoA. 3-Oxopropanoate + CoA + NAD+ <=> Acetyl-CoA + CO2 + NADH + H+ (R00705, EC 1.2.1.18, 1.2.1.27). Catalysed by malonate-semialdehyde dehydrogenase (acetylating) / methylmalonate-semialdehyde dehydrogenase: mmsA (I41_18770).
- 3-Oxopropanoate => Acetyl-CoA. 3-Oxopropanoate + CoA + NADP+ <=> Acetyl-CoA + CO2 + NADPH + H+ (R00706, EC 1.2.1.18). Catalysed by malonate-semialdehyde dehydrogenase (acetylating) / methylmalonate-semialdehyde dehydrogenase: mmsA.
- Oxaloacetate + Propanoyl-CoA <=> 2-Methylcitrate. 2-Methylcitrate + CoA <=> Propanoyl-CoA + Oxaloacetate + H2O (R00931, EC 2.3.3.5). Catalysed by 2-methylcitrate synthase: prpC (I41_50490).
- 2-Methylcitrate => (Z)-But-2-ene-1,2,3-tricarboxylate. 2-Methylcitrate <=> (Z)-But-2-ene-1,2,3-tricarboxylate + H2O (R04424, EC 4.2.1.79). Catalysed by 2-methylcitrate dehydratase: prpD (I41_50480).
- (2S,3R)-3-Hydroxybutane-1,2,3-tricarboxylate <=> Succinate. (2S,3R)-3-Hydroxybutane-1,2,3-tricarboxylate <=> Pyruvate + Succinate (R00409, EC 4.1.3.30). Catalysed by methylisocitrate lyase: prpB (I41_50500).
- Propanoyl-CoA <=> Propionyladenylate. Propionyladenylate + CoA <=> AMP + Propanoyl-CoA (R00926, EC 6.2.1.1). Catalysed by acetyl-CoA synthetase: acsA (I41_14110).
- Propionyladenylate <=> Propanoate. ATP + Propanoate <=> Diphosphate + Propionyladenylate (R01354, EC 6.2.1.1). Catalysed by acetyl-CoA synthetase: acsA.
- Propanoyl-CoA => Succinyl-CoA. Propanoyl-CoA + Succinate <=> Succinyl-CoA + Propanoate (R11773, EC 2.8.3.27). Catalysed by propionyl-CoA:succinyl-CoA transferase: scpC_1 (I41_29060), scpC_2 (I41_49070).
- Enzyme N6-(dihydrolipoyl)lysine => Enzyme N6-(lipoyl)lysine. Enzyme N6-(dihydrolipoyl)lysine + NAD+ <=> Enzyme N6-(lipoyl)lysine + NADH + H+ (R07618, EC 1.8.1.4). Catalysed by dihydrolipoyl dehydrogenase: lpdA (I41_53950).
- Propenoyl-CoA => Propanoyl-CoA. Propanoyl-CoA + NADP+ <=> Propenoyl-CoA + NADPH + H+ (R00919, EC 1.3.1.-). Catalysed by acrylyl-CoA reductase (NADPH): acuI (I41_00430).
- beta-Alanine <=> 3-Oxopropanoate. beta-Alanine + 2-Oxoglutarate <=> 3-Oxopropanoate + L-Glutamate (R00908, EC 2.6.1.19). Catalysed by 4-aminobutyrate aminotransferase / (S)-3-amino-2-methylpropionate transaminase / 5-aminovalerate transaminase: argD_2 (I41_30630), davT_1 (I41_47520).
- Acetyl-CoA => Malonyl-CoA. ATP + Acetyl-CoA + HCO3- <=> ADP + Orthophosphate + Malonyl-CoA (R00742, EC 6.4.1.2). Catalysed by acetyl-CoA carboxylase, biotin carboxylase subunit: accC (I41_42070); acetyl-CoA carboxylase carboxyl transferase subunit alpha: accA (I41_40830); acetyl-CoA carboxylase carboxyl transferase subunit beta: accD (I41_03840); acetyl-CoA carboxylase biotin carboxyl carrier protein: accB (I41_42080).
- Malonyl-CoA <=> Acetyl-CoA. Malonyl-CoA + Pyruvate <=> Acetyl-CoA + Oxaloacetate (R00353, EC 2.1.3.1). Catalysed by methylmalonyl-CoA carboxyltransferase 5S subunit: I41_49080; methylmalonyl-CoA carboxyltransferase 12S subunit: I41_49090.
- (S)-Methylmalonyl-CoA <=> Propanoyl-CoA. (S)-Methylmalonyl-CoA + Pyruvate <=> Propanoyl-CoA + Oxaloacetate (R00930, EC 2.1.3.1). Catalysed by methylmalonyl-CoA carboxyltransferase 5S subunit: I41_49080.
- (S)-Methylmalonate semialdehyde => Propanoyl-CoA. (S)-Methylmalonate semialdehyde + CoA + NAD+ <=> Propanoyl-CoA + CO2 + NADH + H+ (R00935, EC 1.2.1.27). Catalysed by malonate-semialdehyde dehydrogenase (acetylating) / methylmalonate-semialdehyde dehydrogenase: mmsA.
- Succinate <=> Succinyl-CoA. ATP + Succinate + CoA <=> ADP + Orthophosphate + Succinyl-CoA (R00405, EC 6.2.1.5). Catalysed by succinyl-CoA synthetase alpha subunit: sucD (I41_22700); succinyl-CoA synthetase beta subunit: sucC (I41_22690).

Compounds on the reference map, across all species
Acetyl-CoA; Succinate; Thiamin diphosphate; Malonyl-CoA; Succinyl-CoA; beta-Alanine; Propanoyl-CoA; 2-Oxobutanoate; Glycerone phosphate; Propanoate; (S)-Lactate; 3-Oxopropanoate; (S)-Lactaldehyde; Propanal; Acrylic acid; Methylglyoxal; Propane-1,2-diol; (S)-Methylmalonyl-CoA; Propynoate; Lactoyl-CoA; Propenoyl-CoA; 3-Hydroxypropanoate; (R)-Methylmalonyl-CoA; Methylmalonate; 2-Methylcitrate; beta-Alanyl-CoA; Propanoyl phosphate; (Z)-But-2-ene-1,2,3-tricarboxylate; (2S,3R)-3-Hydroxybutane-1,2,3-tricarboxylate; Hydroxyacetone; 3-Hydroxypropionyl-CoA; Propane-1-ol; Propionyladenylate; 2-Hydroxybutanoic acid; 3-Oxopropionyl-CoA; (S)-Methylmalonate semialdehyde; Enzyme N6-(lipoyl)lysine; Enzyme N6-(dihydrolipoyl)lysine; 2-(alpha-Hydroxypropyl)thiamine diphosphate; Enzyme N6-(S-propyldihydrolipoyl)lysine; 2-Methyl-trans-aconitate

Modules complete in this genome
- Methylcitrate cycle (M00982)

Related pathways
- Glycolysis / Gluconeogenesis; Citrate cycle (TCA cycle); Glycine, serine and threonine metabolism; Cysteine and methionine metabolism; Valine, leucine and isoleucine degradation; beta-Alanine metabolism; Pyruvate metabolism; C5-Branched dibasic acid metabolism; Pantothenate and CoA biosynthesis
